# Galactose metabolism - Mycoplasma yeatsii
KEGG pathway myt00052
Organism: Mycoplasma yeatsii (Prokaryotes > Bacteria > Mycoplasmatota > Mycoplasma)
Derived from the reference map by orthology, which does not show that the pathway is active here.
Class: Metabolism > Carbohydrate metabolism

Reactions:
  D-Tagatose 6-phosphate <=> D-Tagatose 1,6-bisphosphate. D-Tagatose 6-phosphate + ATP <=> D-Tagatose 1,6-bisphosphate + ADP (R03236, EC 2.7.1.11). Catalysed by 6-phosphofructokinase 1: pfk (MYE_03080).
  D-Tagatose 6-phosphate <=> D-Tagatose 1,6-bisphosphate. CTP + D-Tagatose 6-phosphate <=> CDP + D-Tagatose 1,6-bisphosphate (R03237, EC 2.7.1.11). Catalysed by 6-phosphofructokinase 1: pfk.
  D-Tagatose 6-phosphate <=> D-Tagatose 1,6-bisphosphate. UTP + D-Tagatose 6-phosphate <=> UDP + D-Tagatose 1,6-bisphosphate (R03238, EC 2.7.1.11). Catalysed by 6-phosphofructokinase 1: pfk.
  D-Tagatose 6-phosphate <=> D-Tagatose 1,6-bisphosphate. ITP + D-Tagatose 6-phosphate <=> IDP + D-Tagatose 1,6-bisphosphate (R03239, EC 2.7.1.11). Catalysed by 6-phosphofructokinase 1: pfk.
  D-Glucose 1-phosphate <=> alpha-D-Glucose 6-phosphate (R00959, EC 5.4.2.2). Catalysed by phosphoglucomutase: manB (MYE_03625).
